Valine, leucine and isoleucine degradation - Carcharhinus amblyrhynchos (grey reef shark)
KEGG pathway camb00280
Organism: Carcharhinus amblyrhynchos (grey reef shark)
Projected from a reference pathway through KEGG orthologs, so not all of it need apply to this organism.
Only part of this genome's gene assignments is listed here.
Class: Metabolism > Amino acid metabolism

Reactions
  4-Methyl-2-oxopentanoate + Thiamin diphosphate => 3-Methyl-1-hydroxybutyl-ThPP. 4-Methyl-2-oxopentanoate + Thiamin diphosphate <=> 3-Methyl-1-hydroxybutyl-ThPP + CO2 (R07601, EC 1.2.4.4). Catalysed by 2-oxoisovalerate dehydrogenase E1 component subunit alpha: bckdha (145362173).
  3-Methyl-1-hydroxybutyl-ThPP + Enzyme N6-(lipoyl)lysine <=> [Dihydrolipoyllysine-residue (2-methylpropanoyl)transferase] S-(3-methylbutanoyl)dihydrolipoyllysine + Thiamin diphosphate (R07602, EC 1.2.4.4). Catalysed by 2-oxoisovalerate dehydrogenase E1 component subunit alpha: bckdha.
  Enzyme N6-(dihydrolipoyl)lysine => Enzyme N6-(lipoyl)lysine. Enzyme N6-(dihydrolipoyl)lysine + NAD+ <=> Enzyme N6-(lipoyl)lysine + NADH + H+ (R07618, EC 1.8.1.4). Catalysed by dihydrolipoyl dehydrogenase: dld (145355254).
  Propanoyl-CoA => (S)-Methylmalonyl-CoA. ATP + Propanoyl-CoA + HCO3- <=> ADP + Orthophosphate + (S)-Methylmalonyl-CoA (R01859, EC 6.4.1.3). Catalysed by propionyl-CoA carboxylase beta subunit: pccb (145340902).
  (R)-Methylmalonyl-CoA <=> Succinyl-CoA (R00833, EC 5.4.99.2). Catalysed by methylmalonyl-CoA mutase: mmut (145344966).
  3-Methyl-2-oxobutanoic acid + Thiamin diphosphate => 2-Methyl-1-hydroxypropyl-ThPP. 3-Methyl-2-oxobutanoic acid + Thiamin diphosphate <=> 2-Methyl-1-hydroxypropyl-ThPP + CO2 (R07599, EC 1.2.4.4). Catalysed by 2-oxoisovalerate dehydrogenase E1 component subunit alpha: bckdha.
  2-Methyl-1-hydroxypropyl-ThPP + Enzyme N6-(lipoyl)lysine <=> [Dihydrolipoyllysine-residue (2-methylpropanoyl)transferase] S-(2-methylpropanoyl)dihydrolipoyllysine + Thiamin diphosphate (R07600, EC 1.2.4.4). Catalysed by 2-oxoisovalerate dehydrogenase E1 component subunit alpha: bckdha.
  (S)-3-Methyl-2-oxopentanoic acid + Thiamin diphosphate => 2-Methyl-1-hydroxybutyl-ThPP. (S)-3-Methyl-2-oxopentanoic acid + Thiamin diphosphate <=> 2-Methyl-1-hydroxybutyl-ThPP + CO2 (R07603, EC 1.2.4.4). Catalysed by 2-oxoisovalerate dehydrogenase E1 component subunit alpha: bckdha.
  Enzyme N6-(lipoyl)lysine + 2-Methyl-1-hydroxybutyl-ThPP => [Dihydrolipoyllysine-residue (2-methylpropanoyl)transferase] S-(2-methylbutanoyl)dihydrolipoyllysine + Thiamin diphosphate. 2-Methyl-1-hydroxybutyl-ThPP + Enzyme N6-(lipoyl)lysine <=> [Dihydrolipoyllysine-residue (2-methylpropanoyl)transferase] S-(2-methylbutanoyl)dihydrolipoyllysine + Thiamin diphosphate (R07604, EC 1.2.4.4). Catalysed by 2-oxoisovalerate dehydrogenase E1 component subunit alpha: bckdha.
  2-Methylacetoacetyl-CoA => Propanoyl-CoA + Acetyl-CoA. Propanoyl-CoA + Acetyl-CoA <=> CoA + 2-Methylacetoacetyl-CoA (R00927, EC 2.3.1.16). Catalysed by acetyl-CoA acyltransferase 2: acaa2 (145355392).
  Acetyl-CoA <=> Acetoacetyl-CoA. 2 Acetyl-CoA <=> CoA + Acetoacetyl-CoA (R00238, EC 2.3.1.16). Catalysed by acetyl-CoA acyltransferase 2: acaa2.
  (S)-3-Hydroxyisobutyrate <=> (S)-Methylmalonate semialdehyde. (S)-3-Hydroxyisobutyrate + NAD+ <=> (S)-Methylmalonate semialdehyde + NADH + H+ (R05066, EC 1.1.1.31). Catalysed by 3-hydroxyisobutyrate dehydrogenase: hibadhb (145354471).
  (S)-Methylmalonate semialdehyde => Methylmalonate. Methylmalonate + Hydrogen peroxide <=> (S)-Methylmalonate semialdehyde + Oxygen + H2O (R03871, EC 1.2.3.1). Catalysed by aldehyde oxidase: LOC145349908 (145349908).
  Acetoacetate <=> Acetoacetyl-CoA. Succinyl-CoA + Acetoacetate <=> Succinate + Acetoacetyl-CoA (R00410, EC 2.8.3.5). Catalysed by 3-oxoacid CoA-transferase: oxct1a (145340294).
